Phycomyces blakesleeanus UBC21 v2.0 (PhyblU21_2)
================================================

Carbohydrate-active enzymes of this genome, by CAZy family (JGI protein ids).
Taxonomy ID: 4837
Lineage: cellular organisms; Eukaryota; Opisthokonta; Fungi; Fungi incertae sedis; Mucoromycota; Mucoromycotina; Mucoromycetes; Mucorales; Phycomycetaceae; Phycomyces
PMID: 39025853
Glycoside Hydrolases (GH) in 89 proteins; GlycosylTransferases (GT) in 118 proteins; Polysaccharide Lyases (PL) in 5 proteins; Carbohydrate Esterases (CE) in 24 proteins; Auxiliary Activitys (AA) in 12 proteins; Carbohydrate-Binding Modules (CBM) in 42 proteins

GH3 (3): 1969979; 1303154; 1819924
GH5 (6): 1797502; 1907678; 1821637; 1860663; 1920667; 1977125
GH8 (1): 1862109
GH9 (2): 1872502; 1820455
GH13+GH133 (1): 1836974
GH15 (2): 1268615; 1740610
GH16 (5): 1760631; 1739035; 1867029; 1743973; 1911326
GH17 (3): 1779931; 1861490; 1747182
GH18 (6): 1870449; 1729877; 1335252; 1820988; 1903679; 1827940
GH18+CBM19 (2): 1827479; 1796416
GH18+CBM5+CBM5+CBM5 (1): 1980049
GH20 (4): 1974502; 1947296; 1733861; 1732928
GH25 (1): 1778146
GH27 (2): 1850996; 1339697
GH28 (9): 1741138; 1764210; 1921280; 1897736; 1789075; 1748822; 1824166; 1774059; 1771751
GH31 (3): 1780387; 1884357; 1818275
GH32 (1): 1760813
GH35 (1): 1845850
GH36 (3): 1456884; 1729866; 1733897
GH37 (4): 1946053; 1882033; 1919773; 1878384
GH38 (2): 1913771; 1891297
GH46 (1): 1739069
GH47 (7): 1866047; 1765364; 1849803; 1942214; 1922201; 1846899; 1777973
GH51 (1): 1763768
GH63 (1): 1736401
GH72+CBM43 (2): 1909515; 1759959
GH81 (1): 1956609
GH125 (2): 1936320; 1906136
GH152 (5): 1588633; 1834951; 1124941; 1062949; 1773000
GHnc (3): 1925286; 1768596; 1768811
GT1 (6): 1266089; 1849213; 1544154; 1919813; 1197022; 1732063
GT2 (29): 1909024; 1768535; 1863795; 1757839; 1904657; 1915830; 1829943; 1908023; 1945153; 1918465; 1839895; 1950546; 1842447; 1863341; 1819313; 1744152; 1839581; 1753166; 1776171; 1741502; 1751080; 1844891; 1731037; 1779538; 1919710; 1727716; 1734324; 1746086; 1941789
GT3 (2): 1151551; 1859612
GT4 (5): 1794604; 1924621; 1978517; 1833137; 1971168
GT8 (3): 1885843; 1906897; 1742174
GT10 (1): 1144674
GT15 (12): 1727100; 1741689; 1913278; 1730100; 1841086; 1913277; 1857197; 1746846; 1910403; 1903630; 1416100; 1872711
GT17 (1): 1867181
GT20 (7): 1731670; 1877324; 1838037; 1936286; 1866327; 1615638; 1777146
GT21 (1): 1884457
GT22 (6): 1731550; 1898887; 1890676; 1500282; 1798104; 1836322
GT24 (1): 1863764
GT31 (1): 1472954
GT31+GT32 (1): 1739733
GT33 (1): 1402122
GT34 (2): 1887778; 1881244
GT39 (8): 1921893; 1842422; 1738812; 1932139; 1953633; 1890701; 1898872; 1850992
GT41 (1): 1315467
GT47 (1): 1269873
GT48 (3): 1770749; 1908090; 1943084
GT49 (7): 1213805; 1836536; 1727283; 1847081; 1873009; 1733433; 1728340
GT50 (1): 1861496
GT57 (2): 1738303; 1903776
GT58 (1): 1768919
GT59 (1): 1895247
GT62 (2): 1822370; 1852309
GT64 (1): 1339228
GT66 (1): 1920645
GT69 (1): 1024191
GT71 (3): 1732822; 1875109; 1890089
GT76 (1): 1896648
GT77 (1): 1728092
GT139 (1): 1743529
GTnc (2): 1841311; 1905326
PL8 (1): 1157229
PL14 (3): 1846909; 1727419; 1904158
PL38 (1): 1878852
CE4 (15): 1878881; 1745194; 1767361; 1925641; 1728723; 1882252; 1847299; 1770397; 1019018; 1727098; 1904156; 1789730; 1744802; 1752502; 1849729
CE8 (4): 1747516; 1819601; 1759194; 1911891
CE9 (1): 1838850
CEnc (2): 1839369; 1560444
CEnc+CBM108 (2): 1821359; 1744148
AA1 (5): 1863187; 1841324; 1769532; 1938287; 1935765
AA2 (2): 1850128; 1138962
AA5 (1): 1833817
AA6 (4): 1947028; 1871922; 1905722; 1781064
CBM1+GH45 (1): 1754217
CBM12 (1): 1735268
CBM13 (15): 1905921; 1836353; 1795737; 1864375; 1937908; 1857701; 1896777; 1856866; 1175408; 1441158; 1931347; 1935944; 1750022; 1852935; 1083173
CBM13+CBM13 (1): 1764757
CBM13+CBM13+CBM13+CBM13 (1): 1727950
CBM13+CBMnc+CBM13+CBM13+CBMnc+CBM13+CBMnc+CBM13+CBM13 (1): 1730892
CBM21 (5): 1921628; 1734133; 1845892; 1874799; 1245861
CBM21+GH15 (1): 1755903
CBM48 (2): 1892341; 1959879
CBM48+GH13 (1): 1902729
CBM50 (2): 1770205; 1377172
CBM50+CBM50 (3): 1882522; 1944145; 1917931